L-serine biosynthesis in Luteimonas granuli

Class: Amino-acid biosynthesis. Proteins placed by automatic annotation (unreviewed entries).

Sub-pathway: L-serine from 3-phospho-D-glycerate
Step 1 of 3: phosphoglycerate dehydrogenase (EC 1.1.1.95); 2-oxoglutarate reductase (EC 1.1.1.399). Genes: serA (FPZ22_12025, A0A518N6G1)
  (2R)-3-phosphoglycerate + NAD(+) = 3-phosphooxypyruvate + NADH + H(+) [RHEA:12641]
  (R)-2-hydroxyglutarate + NAD(+) = 2-oxoglutarate + NADH + H(+) [RHEA:49612]
Step 2 of 3: phosphoserine transaminase (EC 2.6.1.52). Genes: serC (FPZ22_01435, A0A518N1D2)
  O-phospho-L-serine + 2-oxoglutarate = 3-phosphooxypyruvate + L-glutamate [RHEA:14329]
  4-(phosphooxy)-L-threonine + 2-oxoglutarate = (R)-3-hydroxy-2-oxo-4-phosphooxybutanoate + L-glutamate [RHEA:16573]
